Pathway: Glycosaminoglycan biosynthesis - chondroitin sulfate / dermatan sulfate - Dendrobates tinctorius (dyeing poison frog)
KEGG pathway dtc00532
Organism: Dendrobates tinctorius (dyeing poison frog) (Eukaryotes > Animals > Amphibians > Anura)
The steps and any description are KEGG's general ones. This genome's genes are matched to them by orthology.
Class: Metabolism > Glycan biosynthesis and metabolism

## Glycosaminoglycan biosynthesis, linkage tetrasaccharide (module M00057, complete in this genome)
Step 1: [Protein]-L-serine => (Xyl)1 (Ser)1. UDP-D-xylose + [Protein]-L-serine <=> UDP + G00154 (R05925, EC 2.4.2.26). Catalysed by protein xylosyltransferase: XYLT1 (141047704), XYLT2 (141099886).
Step 2: (Xyl)1 (Ser)1 => (Gal)1 (Xyl)1 (Ser)1. UDP-D-galactose + G00154 <=> UDP + G00155 (R05926, EC 2.4.1.133). Catalysed by xylosylprotein 4-beta-galactosyltransferase: B4GALT7 (141048978).
Step 3: (Gal)1 (Xyl)1 (Ser)1 => (Gal)2 (Xyl)1 (Ser)1. UDP-D-galactose + G00155 <=> UDP + G00156 (R05927, EC 2.4.1.134). Catalysed by galactosylxylosylprotein 3-beta-galactosyltransferase: B3GALT6 (141048479).
Step 4: (Gal)2 (Xyl)1 (Ser)1 => (Gal)2 (GlcA)1 (Xyl)1 (Ser)1. UDP-D-glucuronate + G00156 <=> UDP + G00157 (R05928, EC 2.4.1.135). Catalysed by galactosylgalactosylxylosylprotein 3-beta-glucuronosyltransferase 3: B3GAT3 (141058408).

## Glycosaminoglycan biosynthesis, chondroitin sulfate backbone (module M00058, complete in this genome)
Step 1: (Gal)2 (GlcA)1 (Xyl)1 (Ser)1 => (Gal)2 (GalNAc)1 (GlcA)1 (Xyl)1 (Ser)1. UDP-N-acetyl-D-galactosamine + G00157 <=> UDP + G00158 (R05929, EC 2.4.1.174). Catalysed by chondroitin sulfate N-acetylgalactosaminyltransferase 1/2: CSGALNACT1 (141047909), CSGALNACT2 (141088644).
Step 2: (Gal)2 (GalNAc)1 (GlcA)1 (Xyl)1 (Ser)1 => (Gal)2 (GalNAc)1 (GlcA)2 (Xyl)1 (Ser)1. UDP-D-glucuronate + G00158 <=> UDP + G00159 (R05931, EC 2.4.1.226). Catalysed by chondroitin polymerizing factor: CHPF (141049248); chondroitin polymerizing factor 2: CHPF2 (141054838); chondroitin sulfate synthase: CHSY3 (141065211), CHSY1 (141084245).
Step 3: (Gal)2 (GalNAc)1 (GlcA)2 (Xyl)1 (Ser)1 => (Gal)2 (GalNAc)2 (GlcA)2 (Xyl)1 (Ser)1. UDP-N-acetyl-D-galactosamine + G00159 <=> UDP + G00160 (R05932, EC 2.4.1.175). Catalysed by chondroitin polymerizing factor: CHPF; chondroitin sulfate synthase: CHSY3, CHSY1.

## Further reactions
* Chondroitin <=> Dermatan (R04104, EC 5.1.3.19). Catalysed by chondroitin-glucuronate 5-epimerase: DSE (141089513), DSEL (141101160).

## Other genes on the map
* CHST11 (141088907): (RefSeq) carbohydrate sulfotransferase 11 isoform X1 [K01017; EC 2.8.2.5]
* CHST3 (141072844): (RefSeq) carbohydrate sulfotransferase 3 [K01020; EC 2.8.2.17]
* UST (141089333): (RefSeq) uronyl 2-sulfotransferase [K03193; EC 2.8.2.-]
* CHST12 (141057189): (RefSeq) carbohydrate sulfotransferase 12 [K04742; EC 2.8.2.5]
* CHST7 (141046824): (RefSeq) carbohydrate sulfotransferase 7 [K04743; EC 2.8.2.17]
* CHST13 (141088819): (RefSeq) carbohydrate sulfotransferase 13 [K07779; EC 2.8.2.5]
* CHST14 (141082788): (RefSeq) carbohydrate sulfotransferase 14 [K08105; EC 2.8.2.35]
* CHST15 (141049725): (RefSeq) carbohydrate sulfotransferase 15 isoform X1 [K08106; EC 2.8.2.33]

## Modules complete in this genome
* Glycosaminoglycan biosynthesis, linkage tetrasaccharide (M00057)
* Glycosaminoglycan biosynthesis, chondroitin sulfate backbone (M00058)
